MapMan bin: RNA biosynthesis > RNA polymerase III-dependent transcription > TFIIIb transcription factor complex
Species: Setaria italica
Database: MapMan bin assignment (PLAZA 5.0)
Identifier: 15.4.3
Parent bin: RNA biosynthesis > RNA polymerase III-dependent transcription
Child terms with annotated genes: RNA biosynthesis > RNA polymerase III-dependent transcription > TFIIIb transcription factor complex > component BRF1 (1); RNA biosynthesis > RNA polymerase III-dependent transcription > TFIIIb transcription factor complex > component BDP1 (2)

RNA biosynthesis > RNA polymerase III-dependent transcription > TFIIIb transcription factor complex > component BRF1 (1):
- Seita.4G259000

RNA biosynthesis > RNA polymerase III-dependent transcription > TFIIIb transcription factor complex > component BDP1 (2):
- Seita.1G142100
- Seita.4G265300
